L-arginine biosynthesis in Candidatus Syntropharchaeum butanivorans

Class: Amino-acid biosynthesis. Proteins placed by automatic annotation (unreviewed entries).

Sub-pathway: L-ornithine and N-acetyl-L-glutamate from L-glutamate and N(2)-acetyl-L-ornithine (cyclic)
Step 1 of 1: glutamate N-acetyltransferase (EC 2.3.1.35). Genes: argJ (SBU_001604, A0A1F2P2U1)
  N(2)-acetyl-L-ornithine + L-glutamate = N-acetyl-L-glutamate + L-ornithine [RHEA:15349]

Sub-pathway: N(2)-acetyl-L-ornithine from L-glutamate
Step 2 of 4: acetylglutamate kinase (EC 2.7.2.8). Genes: argB (SBU_000657, A0A1F2P5X7)
  N-acetyl-L-glutamate + ATP = N-acetyl-L-glutamyl 5-phosphate + ADP [RHEA:14629]
Step 3 of 4: N-acetyl-gamma-glutamyl-phosphate reductase (EC 1.2.1.38). Genes: argC (SBU_000201, A0A1F2P6S3)
  N-acetyl-L-glutamate 5-semialdehyde + phosphate + NADP(+) = N-acetyl-L-glutamyl 5-phosphate + NADPH + H(+) [RHEA:21588]
Step 4 of 4: acetylornithine transaminase (EC 2.6.1.11). Genes: argD (SBU_000982, A0A1F2P4L1)
  N(2)-acetyl-L-ornithine + 2-oxoglutarate = N-acetyl-L-glutamate 5-semialdehyde + L-glutamate [RHEA:18049]

Sub-pathway: carbamoyl phosphate from bicarbonate
Step 1 of 1: carbamoyl-phosphate synthase (glutamine-hydrolyzing) (EC 6.3.5.5). Genes: carA (SBU_001005, A0A1F2P4G9)
  hydrogencarbonate + L-glutamine + 2 ATP + H2O = carbamoyl phosphate + L-glutamate + 2 ADP + phosphate + 2 H(+) [RHEA:18633]
  L-glutamine + H2O = L-glutamate + NH4(+) [RHEA:15889]
Step 1 of 1: carbamoyl-phosphate synthase (glutamine-hydrolyzing) (EC 6.3.5.5); carbamoyl-phosphate synthase (ammonia) (EC 6.3.4.16). Genes: carB (SBU_001006, A0A1F2P447)
  hydrogencarbonate + L-glutamine + 2 ATP + H2O = carbamoyl phosphate + L-glutamate + 2 ADP + phosphate + 2 H(+) [RHEA:18633]
  hydrogencarbonate + NH4(+) + 2 ATP = carbamoyl phosphate + 2 ADP + phosphate + 2 H(+) [RHEA:18029]

Sub-pathway: L-arginine from L-ornithine and carbamoyl phosphate
Step 2 of 3: argininosuccinate synthase (EC 6.3.4.5). Genes: argG (SBU_001284, A0A1F2P419)
  L-citrulline + L-aspartate + ATP = 2-(N(omega)-L-arginino)succinate + AMP + diphosphate + H(+) [RHEA:10932]
Step 3 of 3: argininosuccinate lyase (EC 4.3.2.1). Genes: argH (SBU_001007, A0A1F2P4B9)
  2-(N(omega)-L-arginino)succinate = fumarate + L-arginine [RHEA:24020]
